A KEGG organism pathway
Organism: Amycolatopsis orientalis (Prokaryotes > Bacteria > Actinomycetota > Amycolatopsis)
Genes are placed on KEGG's reference pathway by orthology. The organism may not use every step.

Reactions:
cis-4-Hydroxy-D-proline => 1-Pyrroline-4-hydroxy-2-carboxylate. cis-4-Hydroxy-D-proline + Acceptor <=> 1-Pyrroline-4-hydroxy-2-carboxylate + Reduced acceptor (R11428, EC 1.5.99.-). Catalysed by D-hydroxyproline dehydrogenase subunit alpha: SD37_18540; D-hydroxyproline dehydrogenase subunit gamma: SD37_18535.
1-Pyrroline-4-hydroxy-2-carboxylate => 2,5-Dioxopentanoate. 1-Pyrroline-4-hydroxy-2-carboxylate + H2O <=> 2,5-Dioxopentanoate + Ammonia (R02280, EC 3.5.4.22). Catalysed by 1-pyrroline-4-hydroxy-2-carboxylate deaminase: SD37_18545.
cis-4-Hydroxy-D-proline => 1-Pyrroline-4-hydroxy-2-carboxylate. cis-4-Hydroxy-D-proline + Oxygen <=> 1-Pyrroline-4-hydroxy-2-carboxylate + Hydrogen peroxide (R04221, EC 1.4.3.3). Catalysed by D-amino-acid oxidase: SD37_14420.
D-Arginine => D-Ornithine. D-Arginine + H2O <=> D-Ornithine + Urea (R02458, EC 3.5.3.10). Catalysed by guanidinobutyrase / D-arginase: SD37_14120.
D-Ornithine => 5-Amino-2-oxopentanoic acid. D-Ornithine + H2O + Oxygen <=> 5-Amino-2-oxopentanoic acid + Ammonia + Hydrogen peroxide (R02457, EC 1.4.3.3). Catalysed by D-amino-acid oxidase: SD37_14420.
D-Arginine => 5-Guanidino-2-oxopentanoate. D-Arginine + H2O + Oxygen <=> 5-Guanidino-2-oxopentanoate + Ammonia + Hydrogen peroxide (R02923, EC 1.4.3.3). Catalysed by D-amino-acid oxidase: SD37_14420.
L-Arginine <=> D-Arginine (R00567, EC 5.1.1.10). Catalysed by amino-acid racemase: SD37_07955.
L-Alanine <=> D-Alanine (R00401, EC 5.1.1.1). Catalysed by alanine racemase: SD37_37545.
D-Alanine => D-Alanyl-D-alanine. ATP + 2 D-Alanine <=> ADP + Orthophosphate + D-Alanyl-D-alanine (R01150, EC 6.3.2.4). Catalysed by D-alanine-D-alanine ligase: SD37_00055.
D-Alanine => O-D-Alanyl-poly(ribitol phosphate). ATP + D-Alanine + Poly(ribitol phosphate) <=> AMP + Diphosphate + O-D-Alanyl-poly(ribitol phosphate) (R02718, EC 6.1.1.13). Catalysed by D-alanine--poly(phosphoribitol) ligase subunit 1: SD37_23465.
L-Glutamine <=> D-Glutamine (R00579, EC 5.1.1.10). Catalysed by amino-acid racemase: SD37_07955.
D-Glutamine => D-Glutamate. D-Glutamine + H2O <=> D-Glutamate + Ammonia (R01579, EC 3.5.1.2). Catalysed by glutaminase: SD37_25600; phosphoribosylformylglycinamidine synthase subunit PurQ / glutaminase: SD37_01675.
D-Glutamate => UDP-N-acetylmuramoyl-L-alanyl-D-glutamate. ATP + UDP-N-acetylmuramoyl-L-alanine + D-Glutamate <=> ADP + Orthophosphate + UDP-N-acetylmuramoyl-L-alanyl-D-glutamate (R02783, EC 6.3.2.9). Catalysed by UDP-N-acetylmuramoylalanine--D-glutamate ligase: murD (SD37_12505).
L-Glutamate <=> D-Glutamate (R00260, EC 5.1.1.3). Catalysed by glutamate racemase: SD37_07970.
L-Serine <=> D-Serine (R00589, EC 5.1.1.10). Catalysed by amino-acid racemase: SD37_07955.
L-Ornithine <=> D-Ornithine (R00672, EC 5.1.1.10). Catalysed by amino-acid racemase: SD37_07955.
L-Cysteine <=> D-Cysteine (R00903, EC 5.1.1.10). Catalysed by amino-acid racemase: SD37_07955.
L-Proline <=> D-Proline (R01255, EC 5.1.1.4). Catalysed by proline racemase: SD37_18550.
D-Proline => 1-Pyrroline-2-carboxylate. D-Proline + Oxygen <=> 1-Pyrroline-2-carboxylate + Hydrogen peroxide (R02894, EC 1.4.3.3). Catalysed by D-amino-acid oxidase: SD37_14420.
LL-2,6-Diaminoheptanedioate <=> meso-2,6-Diaminoheptanedioate (R02735, EC 5.1.1.7). Catalysed by diaminopimelate epimerase: SD37_12800.
meso-2,6-Diaminoheptanedioate => L-Lysine. meso-2,6-Diaminoheptanedioate <=> L-Lysine + CO2 (R00451, EC 4.1.1.20). Catalysed by diaminopimelate decarboxylase: SD37_01970, SD37_07495.
L-Lysine <=> D-Lysine (R00460, EC 5.1.1.10). Catalysed by amino-acid racemase: SD37_07955.

This pathway is D-Amino acid metabolism - Amycolatopsis orientalis.
KEGG pathway aori00470
Class: Metabolism > Metabolism of other amino acids
